# Coenzyme metabolism > S-adenosyl methionine (SAM) cycle > S-adenosyl methionine synthetase

Organism: Oryza sativa ssp. indica
Source: MapMan bin assignment (PLAZA 5.0)

Genes assigned to this bin (3):
- OsR498G0100820800.01
- OsR498G0509688100.01
- OsR498G0100722000.01

Identifier: 7.3.1
Parent bin: Coenzyme metabolism > S-adenosyl methionine (SAM) cycle
